A KEGG organism pathway
Organism: Paracoccus sanguinis (Prokaryotes > Bacteria > Alphaproteobacteria > Paracoccus)
The steps and any description are KEGG's general ones. This genome's genes are matched to them by orthology.

Reaction sequence 1
(1) Phosphoenolpyruvate + D-Erythrose 4-phosphate => 2-Dehydro-3-deoxy-D-arabino-heptonate 7-phosphate. Phosphoenolpyruvate + D-Erythrose 4-phosphate + H2O <=> 2-Dehydro-3-deoxy-D-arabino-heptonate 7-phosphate + Orthophosphate (R01826, EC 2.5.1.54). Catalysed by 3-deoxy-7-phosphoheptulonate synthase: HGN31_02025.
(2) 2-Dehydro-3-deoxy-D-arabino-heptonate 7-phosphate => 3-Dehydroquinate. 2-Dehydro-3-deoxy-D-arabino-heptonate 7-phosphate <=> 3-Dehydroquinate + Orthophosphate (R03083, EC 4.2.3.4). Catalysed by 3-dehydroquinate synthase: HGN31_14760.
(3) 3-Dehydroquinate <=> 3-Dehydroshikimate. 3-Dehydroquinate <=> 3-Dehydroshikimate + H2O (R03084, EC 4.2.1.10). Catalysed by 3-dehydroquinate dehydratase II: aroQ (HGN31_03225).
(4) 3-Dehydroshikimate <=> Shikimate. Shikimate + NADP+ <=> 3-Dehydroshikimate + NADPH + H+ (R02413, EC 1.1.1.25). Catalysed by shikimate dehydrogenase: HGN31_08000.
(5) Shikimate => Shikimate 3-phosphate. ATP + Shikimate <=> ADP + Shikimate 3-phosphate (R02412, EC 2.7.1.71). Catalysed by shikimate kinase: HGN31_14755.
(6) Shikimate 3-phosphate <=> 5-O-(1-Carboxyvinyl)-3-phosphoshikimate. Phosphoenolpyruvate + Shikimate 3-phosphate <=> Orthophosphate + 5-O-(1-Carboxyvinyl)-3-phosphoshikimate (R03460, EC 2.5.1.19). Catalysed by 3-phosphoshikimate 1-carboxyvinyltransferase: aroA (HGN31_14045).
(7) 5-O-(1-Carboxyvinyl)-3-phosphoshikimate => Chorismate. 5-O-(1-Carboxyvinyl)-3-phosphoshikimate <=> Chorismate + Orthophosphate (R01714, EC 4.2.3.5). Catalysed by chorismate synthase: aroC (HGN31_12505).

Reaction sequence 2
(1) Chorismate => Anthranilate. Chorismate + Ammonia <=> Anthranilate + Pyruvate + H2O (R00985, EC 4.1.3.27). Catalysed by anthranilate synthase component I: HGN31_13740; anthranilate synthase component II: HGN31_13720. Alternatively: Chorismate + L-Glutamine <=> Anthranilate + Pyruvate + L-Glutamate (R00986, EC 4.1.3.27). Catalysed by anthranilate synthase component I: HGN31_13740; anthranilate synthase component II: HGN31_13720.
(2) Anthranilate <=> N-(5-Phospho-D-ribosyl)anthranilate. N-(5-Phospho-D-ribosyl)anthranilate + Diphosphate <=> Anthranilate + 5-Phospho-alpha-D-ribose 1-diphosphate (R01073, EC 2.4.2.18). Catalysed by anthranilate phosphoribosyltransferase: trpD (HGN31_13715).
(3) N-(5-Phospho-D-ribosyl)anthranilate <=> 1-(2-Carboxyphenylamino)-1-deoxy-D-ribulose 5-phosphate (R03509, EC 5.3.1.24). Catalysed by phosphoribosylanthranilate isomerase: HGN31_02270.
(4) 1-(2-Carboxyphenylamino)-1-deoxy-D-ribulose 5-phosphate <=> Indoleglycerol phosphate. 1-(2-Carboxyphenylamino)-1-deoxy-D-ribulose 5-phosphate <=> Indoleglycerol phosphate + CO2 + H2O (R03508, EC 4.1.1.48). Catalysed by indole-3-glycerol phosphate synthase: trpC (HGN31_13700).
(5) Indoleglycerol phosphate <=> L-Tryptophan. L-Serine + Indoleglycerol phosphate <=> L-Tryptophan + D-Glyceraldehyde 3-phosphate + H2O (R02722, EC 4.2.1.20). Catalysed by tryptophan synthase alpha chain: HGN31_01960; tryptophan synthase beta chain: trpB (HGN31_02280).

Reaction sequence 3
(1) Chorismate <=> Prephenate (R01715, EC 5.4.99.5). Catalysed by chorismate mutase: HGN31_12065.
(2) Prephenate => Phenylpyruvate. Prephenate <=> Phenylpyruvate + H2O + CO2 (R01373, EC 4.2.1.51). Catalysed by prephenate dehydratase: HGN31_00160.
(3) Phenylpyruvate <=> L-Phenylalanine. L-Phenylalanine + 2-Oxoglutarate <=> Phenylpyruvate + L-Glutamate (R00694, EC 2.6.1.1, 2.6.1.9). Catalysed by aspartate aminotransferase: HGN31_10170; aspartate aminotransferase: HGN31_08810; histidinol-phosphate aminotransferase: HGN31_08840, HGN31_13355.

Further reactions
* Prephenate <=> 3-(4-Hydroxyphenyl)pyruvate. Prephenate + NAD+ <=> 3-(4-Hydroxyphenyl)pyruvate + CO2 + NADH + H+ (R01728, EC 1.3.1.12). Catalysed by cyclohexadieny/prephenate dehydrogenase: HGN31_13360.
* 3-(4-Hydroxyphenyl)pyruvate <=> L-Tyrosine. L-Tyrosine + 2-Oxoglutarate <=> 3-(4-Hydroxyphenyl)pyruvate + L-Glutamate (R00734, EC 2.6.1.1, 2.6.1.9). Catalysed by aspartate aminotransferase: HGN31_10170; aspartate aminotransferase: HGN31_08810; histidinol-phosphate aminotransferase: HGN31_08840, HGN31_13355.
* L-Arogenate => L-Tyrosine. L-Arogenate + NAD+ <=> L-Tyrosine + CO2 + NADH + H+ (R00732, EC 1.3.1.43). Catalysed by cyclohexadieny/prephenate dehydrogenase: HGN31_13360.
* L-Arogenate => L-Phenylalanine. L-Arogenate <=> L-Phenylalanine + H2O + CO2 (R00691, EC 4.2.1.51). Catalysed by prephenate dehydratase: HGN31_00160.
* Indoleglycerol phosphate <=> Indole. Indoleglycerol phosphate <=> Indole + D-Glyceraldehyde 3-phosphate (R02340, EC 4.2.1.20). Catalysed by tryptophan synthase alpha chain: HGN31_01960; tryptophan synthase beta chain: trpB.
* Indole => L-Tryptophan. L-Serine + Indole <=> L-Tryptophan + H2O (R00674, EC 4.2.1.20). Catalysed by tryptophan synthase alpha chain: HGN31_01960; tryptophan synthase beta chain: trpB.
* L-Phenylalanine => L-Tyrosine. Tetrahydrobiopterin + L-Phenylalanine + Oxygen <=> Dihydrobiopterin + L-Tyrosine + H2O (R01795, EC 1.14.16.1). Catalysed by phenylalanine-4-hydroxylase: phhA (HGN31_10995).

This pathway is Phenylalanine, tyrosine and tryptophan biosynthesis - Paracoccus sanguinis.
KEGG pathway psan00400
Class: Metabolism > Amino acid metabolism

Modules complete in this genome
* Shikimate pathway, phosphoenolpyruvate + erythrose-4P => chorismate (M00022)
* Tryptophan biosynthesis, chorismate => tryptophan (M00023)
